Organism: Paraburkholderia ultramafica. Proteins placed by automatic annotation (unreviewed entries).

Sub-pathway: N(2)-acetyl-L-ornithine from L-glutamate
Step 1 of 4: amino-acid N-acetyltransferase (EC 2.3.1.1). Genes: argA (LMG28614_01961, A0A6S7B197)
  L-glutamate + acetyl-CoA = N-acetyl-L-glutamate + CoA + H(+) [RHEA:24292]
Step 1 of 4: amino-acid N-acetyltransferase (EC 2.3.1.1); glutamate N-acetyltransferase (EC 2.3.1.35). Genes: argJ (LMG28614_01584, A0A6S7AZI9)
  L-glutamate + acetyl-CoA = N-acetyl-L-glutamate + CoA + H(+) [RHEA:24292]
  N(2)-acetyl-L-ornithine + L-glutamate = N-acetyl-L-glutamate + L-ornithine [RHEA:15349]
Step 2 of 4: acetylglutamate kinase (EC 2.7.2.8). Genes: argB (LMG28614_02164, A0A6S7B4S0)
  N-acetyl-L-glutamate + ATP = N-acetyl-L-glutamyl 5-phosphate + ADP [RHEA:14629]
Step 3 of 4: N-acetyl-gamma-glutamyl-phosphate reductase (EC 1.2.1.38). Genes: argC (LMG28614_05797, A0A6S7C889)
  N-acetyl-L-glutamate 5-semialdehyde + phosphate + NADP(+) = N-acetyl-L-glutamyl 5-phosphate + NADPH + H(+) [RHEA:21588]
Step 4 of 4: acetylornithine transaminase (EC 2.6.1.11). Genes: argD_1 (LMG28614_00865, A0A6S7AVX8), aruC (LMG28614_02694, A0A6S7B5A8), argD_2 (LMG28614_05055, A0A6S7BUM8)
  N(2)-acetyl-L-ornithine + 2-oxoglutarate = N-acetyl-L-glutamate 5-semialdehyde + L-glutamate [RHEA:18049]

Sub-pathway: carbamoyl phosphate from bicarbonate
Step 1 of 1: carbamoyl-phosphate synthase (glutamine-hydrolyzing) (EC 6.3.5.5). Genes: carA_2 (LMG28614_06215, A0A6S7BM12)
  hydrogencarbonate + L-glutamine + 2 ATP + H2O = carbamoyl phosphate + L-glutamate + 2 ADP + phosphate + 2 H(+) [RHEA:18633]
  L-glutamine + H2O = L-glutamate + NH4(+) [RHEA:15889]
Step 1 of 1: carbamoyl-phosphate synthase (glutamine-hydrolyzing) (EC 6.3.5.5); carbamoyl-phosphate synthase (ammonia) (EC 6.3.4.16). Genes: carB_1 (LMG28614_06216, A0A6S7BM21)
  hydrogencarbonate + L-glutamine + 2 ATP + H2O = carbamoyl phosphate + L-glutamate + 2 ADP + phosphate + 2 H(+) [RHEA:18633]
  hydrogencarbonate + NH4(+) + 2 ATP = carbamoyl phosphate + 2 ADP + phosphate + 2 H(+) [RHEA:18029]

Sub-pathway: L-arginine from L-ornithine and carbamoyl phosphate
Step 1 of 3: ornithine carbamoyltransferase (EC 2.1.3.3). Genes: arcB_2 (LMG28614_05299, A0A6S7BSI8), argF (LMG28614_05117, A0A6S7DAK5)
  carbamoyl phosphate + L-ornithine = L-citrulline + phosphate + H(+) [RHEA:19513]
Step 2 of 3: argininosuccinate synthase (EC 6.3.4.5). Genes: argG (LMG28614_05118, A0A6S7BHD7)
  L-citrulline + L-aspartate + ATP = 2-(N(omega)-L-arginino)succinate + AMP + diphosphate + H(+) [RHEA:10932]
Step 3 of 3: argininosuccinate lyase (EC 4.3.2.1). Genes: argH (LMG28614_03112, A0A6S7CXK3)
  2-(N(omega)-L-arginino)succinate = fumarate + L-arginine [RHEA:24020]

Pathway: L-arginine biosynthesis (amino-acid biosynthesis) in Paraburkholderia ultramafica.
